Organism: Massilia glaciei. Proteins placed by automatic annotation (unreviewed entries).

Sub-pathway: dUMP from dCTP (dUTP route)
Step 1 of 2: dCTP deaminase (EC 3.5.4.13). Genes: dcd (C7C56_018995, A0A2U2HGY3)
  dCTP + H2O + H(+) = dUTP + NH4(+) [RHEA:22680]
Step 2 of 2: dUTP diphosphatase (EC 3.6.1.23). Genes: dut (C7C56_017445, A0A2U2HHR4)
  dUTP + H2O = dUMP + diphosphate + H(+) [RHEA:10248]

Pathway: dUMP biosynthesis (pyrimidine metabolism) in Massilia glaciei.
